# RNA biosynthesis > RNA polymerase II-dependent transcription > transcription co-activation > MEDIATOR complex > regulatory kinase module > component CycC

Organism: Helianthus annuus
Source: MapMan bin assignment (PLAZA 5.0)

Genes assigned to this bin (2):
- HanXRQChr04g0108291
- HanXRQChr01g0015361

Identifier: 15.3.4.4.4.4
Parent bin: RNA biosynthesis > RNA polymerase II-dependent transcription > transcription co-activation > MEDIATOR complex > regulatory kinase module
